EMBL GEMs Methylohalobius crimeensis 10Ki: Nucleotide Salvage Pathway
Organism: Methylohalobius crimeensis 10Ki
82 reactions and 57 genes.
The model file names no subsystems; reactions are grouped by the subsystem or pathway that their identifiers have in BiGG, VMH, KEGG or MetaCyc, so a group may be only a fragment of its pathway.

1. Adenylate kinase, EC 2.7.4.3
   AMP + ATP <-> 2 ADP  (cytosol)
   Genes: WP_022947861.1

2. Adentylate kinase (GTP), EC 2.7.4.4
   AMP + GTP <-> ADP + GDP  (cytosol)
   Genes: WP_022947861.1

3. Adenylate cyclase, EC 4.6.1.1
   ATP -> CAMP + Diphosphate  (cytosol)
   Genes: WP_022949701.1 or WP_022949999.1

4. 3',5'-cyclic-nucleotide phosphodiesterase, EC 3.1.4.53
   CAMP + H2O -> AMP + H+  (cytosol)
   Genes: WP_022948451.1 or WP_022949048.1 or WP_022949497.1

5. Ap4A synthetase, EC 2.7.7
   2 ATP + H+ -> P1,P4-Bis(5'-adenosyl) tetraphosphate + Diphosphate  (cytosol)
   Genes: WP_022947901.1

6. Ap4A hydrolase, EC 3.6.1.41
   P1,P4-Bis(5'-adenosyl) tetraphosphate + H2O -> 2 ADP + 2 H+  (cytosol)
   Genes: WP_022947160.1 or WP_022949731.1

7. ATP amine hydrolysis (spontaneous), EC 3.5.4.18
   ATP + H+ + H2O -> ITP + Ammonium  (cytosol)
   Genes: none (spontaneous)

8. Adentylate kinase (ITP)
   AMP + ITP <-> ADP + IDP  (cytosol)
   Genes: WP_022947861.1

9. Nucleoside-triphosphatase (ITP), EC 3.6.1.5
   H2O + ITP -> H+ + IDP + Phosphate  (cytosol)
   Genes: WP_026596273.1

10. Nucleoside triphosphate pyrophosphorylase (itp), EC 3.6.1.8
   H2O + ITP -> H+ + IMP + Diphosphate  (cytosol)
   Genes: WP_022947500.1

11. 5'-nucleotidase (IMP), EC 3.1.3.5
   H2O + IMP -> Inosine + Phosphate  (cytosol)
   Genes: WP_022948910.1

12. Purine-nucleoside phosphorylase (Inosine), EC 2.4.2.15
   Inosine + Phosphate <-> Hypoxanthine + Alpha-D-Ribose 1-phosphate  (cytosol)

13. Hypoxanthine dehydrogenase, EC 1.17.1.4
   H2O + Hypoxanthine + NAD+ -> H+ + NADH + Xanthine  (cytosol)
   Genes: WP_022949879.1

14. Purine-nucleoside phosphorylase (Xanthosine), EC 2.4.2.1
   Phosphate + Xanthosine <-> Alpha-D-Ribose 1-phosphate + Xanthine  (cytosol)

15. Purine-nucleoside phosphorylase (Adenosine), EC 2.4.2.1
   Adenosine + Phosphate <-> Adenine + Alpha-D-Ribose 1-phosphate  (cytosol)
   Genes: WP_051149740.1

16. Adenine phosphoribosyltransferase, EC 2.4.2.8
   Adenine + 5-Phospho-alpha-D-ribose 1-diphosphate -> AMP + Diphosphate  (cytosol)
   Genes: WP_022947835.1

17. Purine-nucleoside phosphorylase (Guanosine), EC 2.4.2.15
   Guanosine + Phosphate <-> Guanine + Alpha-D-Ribose 1-phosphate  (cytosol)

18. Guanine deaminase, EC 3.5.4.3
   Guanine + H+ + H2O -> Ammonium + Xanthine  (cytosol)
   Genes: WP_022947975.1

19. Xanthine dehydrogenase, EC 1.17.1.4
   H2O + NAD+ + Xanthine -> H+ + NADH + Urate  (cytosol)
   Genes: WP_022949879.1

20. Guanine phosphoribosyltransferase, EC 2.4.2.8
   Guanine + 5-Phospho-alpha-D-ribose 1-diphosphate -> GMP + Diphosphate  (cytosol)
   Genes: WP_022947835.1 or WP_022949952.1

21. Guanylate kinase (GMP:ATP), EC 2.7.4.8
   ATP + GMP <-> ADP + GDP  (cytosol)
   Genes: WP_022947052.1

22. 5'-nucleotidase (GMP), EC 3.1.3.5
   GMP + H2O -> Guanosine + Phosphate  (cytosol)
   Genes: WP_022948910.1

23. Pyrimidine-nucleoside phosphorylase (uracil), EC 2.4.2.3
   Phosphate + Uridine <-> Alpha-D-Ribose 1-phosphate + Uracil  (cytosol)

24. Deoxyuridine phosphorylase, EC 2.4.2.4
   Deoxyuridine + Phosphate <-> 2-Deoxy-D-ribose 1-phosphate + Uracil  (cytosol)

25. Purine-nucleoside phosphorylase (Deoxyinosine), EC 2.4.2.4
   Deoxyinosine + Phosphate <-> 2-Deoxy-D-ribose 1-phosphate + Hypoxanthine  (cytosol)

26. Hypoxanthine phosphoribosyltransferase (Hypoxanthine), EC 2.4.2.8
   Hypoxanthine + 5-Phospho-alpha-D-ribose 1-diphosphate -> IMP + Diphosphate  (cytosol)
   Genes: WP_022949952.1

27. Uracil phosphoribosyltransferase, EC 2.4.2.9
   5-Phospho-alpha-D-ribose 1-diphosphate + Uracil -> Diphosphate + UMP  (cytosol)
   Genes: WP_022949016.1

28. 5'-nucleotidase (UMP), EC 3.1.3.5
   H2O + UMP -> Phosphate + Uridine  (cytosol)
   Genes: WP_022948184.1 or WP_022948910.1

29. UMP kinase, EC 2.7.4.4
   ATP + UMP <-> ADP + UDP  (cytosol)
   Genes: WP_022947197.1 or WP_022947857.1

30. Cytosine deaminase, EC 3.5.4.1
   Cytosine + H+ + H2O -> Ammonium + Uracil  (cytosol)
   Genes: WP_022949988.1 or WP_051149794.1

31. Cytidylate kinase (CMP), EC 2.7.4.25
   ATP + CMP <-> ADP + CDP  (cytosol)
   Genes: WP_022947857.1

32. Nucleoside-diphosphate kinase (ATP:CDP), EC 2.7.4.6
   ATP + CDP <-> ADP + CTP  (cytosol)
   Genes: WP_022947861.1 or WP_022948603.1

33. Nucleoside-triphosphatase (CTP), EC 3.6.1.5
   CTP + H2O -> CDP + H+ + Phosphate  (cytosol)
   Genes: WP_026596273.1

34. Ribonucleoside-diphosphate reductase (CDP), EC 1.17.4.1
   CDP + Reduced thioredoxin -> DCDP + H2O + Oxidized thioredoxin  (cytosol)
   Genes: WP_022950106.1 or WP_026596388.1 or (WP_022947323.1 and WP_026596162.1)

35. Cytidylate kinase (dCMP), EC 2.7.4.25
   ATP + DCMP <-> ADP + DCDP  (cytosol)
   Genes: WP_022947857.1

36. Nucleoside-diphosphate kinase (ATP:dCDP), EC 2.7.4.6
   ATP + DCDP <-> ADP + DCTP  (cytosol)
   Genes: WP_022947861.1 or WP_022948603.1

37. DCTP deaminase, EC 3.5.4.13
   DCTP + H+ + H2O -> DUTP + Ammonium  (cytosol)
   Genes: WP_022947789.1

38. DUTP diphosphatase, EC 3.6.1.23
   DUTP + H2O -> DUMP + H+ + Diphosphate  (cytosol)
   Genes: WP_022948268.1

39. 5'-nucleotidase (dUMP), EC 3.1.3.89
   DUMP + H2O -> Deoxyuridine + Phosphate  (cytosol)
   Genes: WP_022948184.1 or WP_022948910.1

40. Deoxyuridine kinase (ATP:Deoxyuridine), EC 2.7.1.21
   ATP + Deoxyuridine -> ADP + DUMP + H+  (cytosol)
   Genes: WP_022947211.1

41. Thymidylate synthase, EC 2.1.1.45
   DUMP + 5,10-Methylenetetrahydrofolate -> 7,8-Dihydrofolate + DTMP  (cytosol)
   Genes: WP_022947164.1 or WP_022949191.1

42. DTMP kinase, EC 2.7.4.9
   ATP + DTMP <-> ADP + DTDP  (cytosol)
   Genes: WP_022948764.1

43. Nucleoside-diphosphate kinase (ATP:dTDP), EC 2.7.4.6
   ATP + DTDP <-> ADP + DTTP  (cytosol)
   Genes: WP_022947861.1 or WP_022948603.1

44. Nucleoside triphosphate pyrophosphorylase (dttp), EC 3.6.1.19
   DTTP + H2O -> DTMP + H+ + Diphosphate  (cytosol)
   Genes: WP_040574358.1

45. 5'-nucleotidase (dTMP), EC 3.1.3.89
   DTMP + H2O -> Phosphate + Thymidine  (cytosol)
   Genes: WP_022948184.1 or WP_022948910.1

46. Thymidine kinase (ATP:thymidine), EC 2.7.1.21
   ATP + Thymidine -> ADP + DTMP + H+  (cytosol)
   Genes: WP_022947211.1

47. Nucleoside-diphosphate kinase (ATP:dUDP), EC 2.7.4.6
   ATP + DUDP <-> ADP + DUTP  (cytosol)
   Genes: WP_022947861.1 or WP_022948603.1

48. Nucleoside triphosphate pyrophosphorylase (dctp), EC 3.6.1.65
   DCTP + H2O -> DCMP + H+ + Diphosphate  (cytosol)
   Genes: WP_022947705.1 or WP_040574358.1

49. 5'-nucleotidase (dCMP), EC 3.1.3.89
   DCMP + H2O -> Deoxycytidine + Phosphate  (cytosol)
   Genes: WP_022948910.1

50. Nucleoside triphosphate pyrophosphorylase (ctp), EC 3.6.1.8
   CTP + H2O -> CMP + H+ + Diphosphate  (cytosol)
   Genes: WP_022947705.1 or WP_040574358.1

51. Diguanylate cyclase
   2 GTP -> 2 Diphosphate + Cyclic diguanosine monophosphate  (cytosol)
   Genes: WP_022947005.1 or WP_022947957.1 or WP_022948175.1 or WP_022948176.1 or WP_022948312.1 or WP_022948694.1 or WP_022948974.1 or WP_022949235.1 or WP_022949398.1 or WP_022949649.1 or WP_022949650.1 or WP_022949673.1 or WP_022950118.1 or WP_022950204.1

52. GTP amine hydrolysis (spontaneous)
   GTP + H+ + H2O -> Ammonium + XTP  (cytosol)
   Genes: none (spontaneous)

53. Nucleoside triphosphate pyrophosphorylase (xtp), EC 3.6.1.66
   H2O + XTP -> H+ + Diphosphate + Xanthosine 5'-phosphate  (cytosol)
   Genes: WP_022947500.1

54. 5'-nucleotidase (XMP), EC 3.1.3.5
   H2O + Xanthosine 5'-phosphate -> Phosphate + Xanthosine  (cytosol)
   Genes: WP_022948910.1

55. Guanylate cyclase, EC 4.6.1.2
   GTP -> 3',5'-Cyclic GMP + Diphosphate  (cytosol)
   Genes: WP_022949701.1

56. 3',5'-cyclic-nucleotide phosphodiesterase, EC 3.1.4.35
   3',5'-Cyclic GMP + H2O -> GMP + H+  (cytosol)
   Genes: WP_022949048.1 or WP_022949497.1

57. Linear diguanylate phosphodiesterase
   H2O + 5-Phosphoguanylyl(3->5)guanosine -> 2 GMP + H+  (cytosol)

58. Nucleoside-diphosphate kinase (ATP:GDP), EC 2.7.4.6
   ATP + GDP <-> ADP + GTP  (cytosol)
   Genes: WP_022947861.1 or WP_022948603.1

59. Nucleoside-diphosphate kinase (ATP:UDP), EC 2.7.4.6
   ATP + UDP <-> ADP + UTP  (cytosol)
   Genes: WP_022947861.1 or WP_022948603.1

60. Nucleoside triphosphate pyrophosphorylase (utp), EC 3.6.1.8
   H2O + UTP -> H+ + Diphosphate + UMP  (cytosol)
   Genes: WP_040574358.1

61. Nicotinate-nucleotide adenylyltransferase, EC 2.7.7.18
   ATP + H+ + Nicotinate D-ribonucleotide <-> Deamino-NAD+ + Diphosphate  (cytosol)
   Genes: WP_022947669.1

62. 5'-nucleotidase (CMP), EC 3.1.3.91
   CMP + H2O -> Cytidine + Phosphate  (cytosol)
   Genes: WP_022948910.1

63. 5'-nucleotidase (AMP), EC 3.1.3.5
   AMP + H2O -> Adenosine + Phosphate  (cytosol)
   Genes: WP_022948910.1

64. Adenosine kinase, EC 2.7.1.74
   Adenosine + ATP -> ADP + AMP + H+  (cytosol)
   Genes: WP_022947861.1 or WP_022948221.1

65. Nucleoside-triphosphatase (GTP), EC 3.6.5.6
   GTP + H2O -> GDP + H+ + Phosphate  (cytosol)
   Genes: WP_026596273.1

66. Nucleoside triphosphate pyrophosphorylase (gtp), EC 3.6.1.8
   GTP + H2O -> GMP + H+ + Diphosphate  (cytosol)
   Genes: WP_022947048.1 or WP_040574358.1

67. Nucleoside triphosphate pyrophosphorylase (atp), EC 3.6.1.8
   ATP + H2O -> AMP + H+ + Diphosphate  (cytosol)
   Genes: WP_040574358.1

68. Ribonucleoside-diphosphate reductase (ADP), EC 1.17.4.1
   ADP + Reduced thioredoxin -> DADP + H2O + Oxidized thioredoxin  (cytosol)
   Genes: WP_022950106.1 or WP_026596388.1 or (WP_022947323.1 and WP_026596162.1)

69. Deoxyadenylate kinase, EC 2.7.4.3
   ATP + DAMP <-> ADP + DADP  (cytosol)
   Genes: WP_022947861.1 or WP_022947938.1

70. Nucleoside-diphosphate kinase (ATP:dADP), EC 2.7.4.6
   ATP + DADP <-> ADP + DATP  (cytosol)
   Genes: WP_022947861.1 or WP_022948603.1

71. DATP amine hydrolysis (spontaneous)
   DATP + H+ + H2O -> DITP + Ammonium  (cytosol)
   Genes: none (spontaneous)

72. Nucleoside triphosphate pyrophosphorylase (ditp), EC 3.6.1.66
   DITP + H2O -> DIMP + H+ + Diphosphate  (cytosol)
   Genes: WP_022947500.1

73. 5'-nucleotidase (dIMP)
   DIMP + H2O -> Deoxyinosine + Phosphate  (cytosol)
   Genes: WP_022948910.1

74. Nucleoside triphosphate pyrophosphorylase (datp), EC 3.6.1.19
   DATP + H2O -> DAMP + H+ + Diphosphate  (cytosol)
   Genes: WP_022947746.1 or WP_040574358.1

75. 5'-nucleotidase (dAMP), EC 3.1.3.89
   DAMP + H2O -> Deoxyadenosine + Phosphate  (cytosol)
   Genes: WP_022948910.1

76. Ribonucleoside-diphosphate reductase (GDP), EC 1.17.4.1
   GDP + Reduced thioredoxin -> DGDP + H2O + Oxidized thioredoxin  (cytosol)
   Genes: WP_022950106.1 or WP_026596388.1 or (WP_022947323.1 and WP_026596162.1)

77. Deoxyguanylate kinase (dGMP:ATP), EC 2.7.4.8
   ATP + DGMP <-> ADP + DGDP  (cytosol)
   Genes: WP_022947052.1

78. Nucleoside-diphosphate kinase (ATP:dGDP), EC 2.7.4.6
   ATP + DGDP <-> ADP + DGTP  (cytosol)
   Genes: WP_022947861.1 or WP_022948603.1

79. Nucleoside triphosphate pyrophosphorylase (dgtp), EC 3.6.1.19
   DGTP + H2O -> DGMP + H+ + Diphosphate  (cytosol)
   Genes: WP_022947048.1 or WP_040574358.1

80. 5'-nucleotidase (dGMP), EC 3.1.3.89
   DGMP + H2O -> Deoxyguanosine + Phosphate  (cytosol)
   Genes: WP_022948910.1

81. Nucleoside triphosphate tripolyhydrolase, EC 3.1.5.1
   DGTP + H2O -> Deoxyguanosine + Inorganic triphosphate  (cytosol)
   Genes: WP_022948911.1

82. Ribonucleoside-diphosphate reductase (UDP), EC 1.17.4.1
   Reduced thioredoxin + UDP -> DUDP + H2O + Oxidized thioredoxin  (cytosol)
   Genes: WP_022950106.1 or WP_026596388.1 or (WP_022947323.1 and WP_026596162.1)

Genes: WP_022947861.1, WP_022949701.1, WP_022949999.1, WP_022948221.1, WP_022947835.1, WP_022947160.1, WP_022949731.1, WP_022947901.1, WP_022949988.1, WP_051149794.1, WP_022947857.1, WP_022947938.1, WP_022947789.1, WP_022947052.1, WP_022947005.1, WP_022947957.1, WP_022948175.1, WP_022948176.1, WP_022948312.1, WP_022948694.1, WP_022948974.1, WP_022949235.1, WP_022949398.1, WP_022949649.1, WP_022949650.1, WP_022949673.1, WP_022950118.1, WP_022950204.1, WP_022948764.1, WP_022947211.1, WP_022948268.1, WP_022947975.1, WP_022949952.1, WP_022949879.1, WP_022948603.1, WP_022947669.1, WP_022948184.1, WP_022948910.1, WP_026596273.1, WP_022947048.1, WP_040574358.1, WP_022947500.1, WP_022947705.1, WP_022947746.1, WP_022948911.1, WP_022948451.1, WP_022949048.1, WP_022949497.1, WP_051149740.1, WP_022950106.1, WP_026596388.1, WP_022947323.1, WP_026596162.1, WP_022947164.1, WP_022949191.1, WP_022947197.1, WP_022949016.1